Organism: Gossypium harknessii. Proteins placed by automatic annotation (unreviewed entries).

Other members. Genes: Gohar_022338 (A0A7J9IA08)

Pathway: L-lysine degradation via saccharopine pathway (amino-acid degradation) in Gossypium harknessii.
